# Cell cycle organisation > organelle division > plastid division > FtsZ ring placement

Organism: Carpinus fangiana
Source: MapMan bin assignment (PLAZA 5.0)

Cell cycle organisation > organelle division > plastid division > FtsZ ring placement > assembly factor (MinD) (1):
Cfa016284

Cell cycle organisation > organelle division > plastid division > FtsZ ring placement > MinD-interacting factor (MCD1) (1):
- Cfa014126

Cell cycle organisation > organelle division > plastid division > FtsZ ring placement > assembly factor (MinE) (1):
- Cfa008917

Cell cycle organisation > organelle division > plastid division > FtsZ ring placement > assembly regulator (ARC6) (1):
- Cfa013909

Cell cycle organisation > organelle division > plastid division > FtsZ ring placement > assembly regulator (PARC6) (1):
Cfa021434

Identifier: 13.6.1.2
Parent bin: Cell cycle organisation > organelle division > plastid division
Child terms with annotated genes: Cell cycle organisation > organelle division > plastid division > FtsZ ring placement > assembly factor (MinD) (1); Cell cycle organisation > organelle division > plastid division > FtsZ ring placement > MinD-interacting factor (MCD1) (1); Cell cycle organisation > organelle division > plastid division > FtsZ ring placement > assembly factor (MinE) (1); Cell cycle organisation > organelle division > plastid division > FtsZ ring placement > assembly regulator (ARC6) (1); Cell cycle organisation > organelle division > plastid division > FtsZ ring placement > assembly regulator (PARC6) (1)
